EMBL GEMs Chryseobacterium indologenes AA5: Valine, leucine, and isoleucine metabolism
Organism: Chryseobacterium indologenes AA5
19 reactions and 13 genes.
The model file names no subsystems; reactions are grouped by the subsystem or pathway that their identifiers have in BiGG, VMH, KEGG or MetaCyc, so a group may be only a fragment of its pathway.

- H2O + (S)-3-Hydroxyisobutyryl-CoA → CoA + H+ + 3-Hydroxy-2-methylpropanoate in the cytosol. 3-hydroxyisobutyryl-CoA hydrolase (EC 3.1.2.4), no gene assigned.
- NAD+ + 3-Hydroxy-2-methylpropanoate → H+ + NADH + (S)-Methylmalonate semialdehyde in the cytosol. 3-hydroxyisobutyrate dehydrogenase (EC 1.1.1.35), encoded by WP_079240729.1.
- H+ + 2 Pyruvate → (S)-2-Acetolactate + CO2 in the cytosol. Acetolactate synthase (EC 2.2.1.6), encoded by WP_079240967.1 and WP_079240968.1.
- (R)-2,3-Dihydroxy-3-methylbutanoate + NADP+ ⇌ (S)-2-Acetolactate + H+ + NADPH in the cytosol. Ketol-acid reductoisomerase (2,3-dihydroxy-3-methylbutanoate) (EC 1.1.1.86), no gene assigned.
- O2 + 2 Isobutyryl-CoA → 2 H2O + 2 2-Methylprop-2-enoyl-CoA in the cytosol. Acyl CoA dehydrogenase  isobutyryl CoA (EC 1.3.99.2), encoded by WP_034698301.1 or WP_079241524.1.
- (R)-2,3-Dihydroxy-3-methylbutanoate → 3-Methyl-2-oxobutanoate + H2O in the cytosol. Dihydroxy-acid dehydratase (2,3-dihydroxy-3-methylbutanoate) (EC 4.2.1.9), encoded by WP_079240966.1.
- 3-Methyl-2-oxobutanoate + Acetyl-CoA + H2O → 3-Carboxy-3-hydroxy-4-methylpentanoate + CoA + H+ in the cytosol. 2-isopropylmalate synthase (EC 2.3.3.13), encoded by WP_079241606.1.
- 2-Isopropylmaleate + H2O ⇌ 3-Carboxy-3-hydroxy-4-methylpentanoate in the cytosol. 2-isopropylmalate hydratase (EC 4.2.1.33), encoded by WP_079241607.1 or (WP_079241607.1 and WP_079241608.1).
- 2-Oxoglutarate + L-Valine ⇌ 3-Methyl-2-oxobutanoate + L-Glutamate in the cytosol. Valine transaminase (EC 2.6.1.6), encoded by WP_034698529.1 or WP_079240965.1.
- 2-Oxoglutarate + L-Isoleucine ⇌ (S)-3-Methyl-2-oxopentanoate + L-Glutamate in the cytosol. Isoleucine transaminase (EC 2.6.1.42), encoded by WP_034698529.1 or WP_079240965.1.
- 2-Oxoglutarate + L-Leucine ⇌ 4-Methyl-2-oxopentanoate + L-Glutamate in the cytosol. Leucine transaminase (EC 2.6.1.67), encoded by WP_034698529.1.
- 4-Methyl-2-oxopentanoate + L-Glutamate → 2-Oxoglutarate + L-Leucine in the cytosol. Leucine transaminase (irreversible) (EC 2.6.1.67), encoded by WP_079240965.1.
- 3-Carboxy-2-hydroxy-4-methylpentanoate + NAD+ → 3-Carboxy-4-methyl-2-oxopentanoate + H+ + NADH in the cytosol. 3-isopropylmalate dehydrogenase (EC 1.1.1.85), encoded by WP_079241609.1.
- 3-Carboxy-4-methyl-2-oxopentanoate + H+ → 4-Methyl-2-oxopentanoate + CO2 in the cytosol. 2-Oxo-4-methyl-3-carboxypentanoate decarboxylation (EC 1.1.1.85), encoded by WP_079241609.1 (can also be spontaneous).
- 3-Carboxy-2-hydroxy-4-methylpentanoate ⇌ 2-Isopropylmaleate + H2O in the cytosol. 3-isopropylmalate dehydratase (EC 4.2.1.33), encoded by WP_079241607.1 or (WP_079241607.1 and WP_079241608.1).
- L-Threonine → 2-Oxobutanoate + Ammonium in the cytosol. L-threonine deaminase (EC 4.3.1.19), encoded by WP_079240969.1.
- 2-Oxobutanoate + H+ + Pyruvate → (S)-2-Aceto-2-hydroxybutanoate + CO2 in the cytosol. 2-aceto-2-hydroxybutanoate synthase (EC 2.2.1.6), encoded by WP_079240967.1 and WP_079240968.1.
- (S)-2-Aceto-2-hydroxybutanoate + H+ + NADPH ⇌ (R)-2,3-Dihydroxy-3-methylpentanoate + NADP+ in the cytosol. Ketol-acid reductoisomerase (2-Acetolactate) (EC 1.1.1.86), no gene assigned.
- (R)-2,3-Dihydroxy-3-methylpentanoate → (S)-3-Methyl-2-oxopentanoate + H2O in the cytosol. Dihydroxy-acid dehydratase (2,3-dihydroxy-3-methylpentanoate) (EC 4.2.1.9), encoded by WP_079240966.1.